# Acarbose and validamycin biosynthesis - Candidatus Sodalis pierantonii
KEGG pathway pes00525
Organism: Candidatus Sodalis pierantonii (Prokaryotes > Bacteria > Enterobacteria > Sodalis)
Genes are placed on KEGG's reference pathway by orthology. The organism may not use every step.
Class: Metabolism > Biosynthesis of other secondary metabolites

## Reactions
* D-Glucose 1-phosphate => dTDP-glucose. dTTP + D-Glucose 1-phosphate <=> Diphosphate + dTDP-glucose (R02328, EC 2.7.7.24). Catalysed by glucose-1-phosphate thymidylyltransferase: rffH (SOPEG_0378).
* dTDP-glucose => dTDP-4-oxo-6-deoxy-D-glucose. dTDP-glucose <=> dTDP-4-oxo-6-deoxy-D-glucose + H2O (R06513, EC 4.2.1.46). Catalysed by dTDP-glucose 4,6-dehydratase: rffG (SOPEG_0379).
